A KEGG organism pathway
Organism: Mammaliicoccus lentus (Prokaryotes > Bacteria > Bacilli > Mammaliicoccus)
The steps and any description are KEGG's general ones. This genome's genes are matched to them by orthology.

## Reaction sequence 1
1) Pyruvate + Thiamin diphosphate => 2-(alpha-Hydroxyethyl)thiamine diphosphate. Pyruvate + Thiamin diphosphate <=> 2-(alpha-Hydroxyethyl)thiamine diphosphate + CO2 (R00014, EC 1.2.4.1). Catalysed by pyruvate dehydrogenase E1 component subunit alpha: pdhA (H3V22_13890); pyruvate dehydrogenase E1 component subunit beta: H3V22_13895.
2) 2-(alpha-Hydroxyethyl)thiamine diphosphate + Enzyme N6-(lipoyl)lysine <=> [Dihydrolipoyllysine-residue acetyltransferase] S-acetyldihydrolipoyllysine + Thiamin diphosphate (R03270, EC 1.2.4.1). Catalysed by pyruvate dehydrogenase E1 component subunit alpha: pdhA; pyruvate dehydrogenase E1 component subunit beta: H3V22_13895.
3) [Dihydrolipoyllysine-residue acetyltransferase] S-acetyldihydrolipoyllysine => Acetyl-CoA + Enzyme N6-(dihydrolipoyl)lysine. Acetyl-CoA + Enzyme N6-(dihydrolipoyl)lysine <=> CoA + [Dihydrolipoyllysine-residue acetyltransferase] S-acetyldihydrolipoyllysine (R02569, EC 2.3.1.12). Catalysed by pyruvate dehydrogenase E2 component (dihydrolipoyllysine-residue acetyltransferase): H3V22_13900.
- Alternative to steps 1-3: Pyruvate => Acetyl-CoA. Pyruvate + CoA + NAD+ <=> Acetyl-CoA + CO2 + NADH + H+ (R00209, EC 1.2.1.104). Catalysed by pyruvate dehydrogenase E1 component subunit alpha: pdhA; pyruvate dehydrogenase E1 component subunit beta: H3V22_13895; dihydrolipoyl dehydrogenase: lpdA (H3V22_13905), lpdA (H3V22_02550); pyruvate dehydrogenase E2 component (dihydrolipoyllysine-residue acetyltransferase): H3V22_13900.
4) Enzyme N6-(dihydrolipoyl)lysine <=> Enzyme N6-(lipoyl)lysine. Enzyme N6-(dihydrolipoyl)lysine + NAD+ <=> Enzyme N6-(lipoyl)lysine + NADH + H+ (R07618, EC 1.8.1.4). Catalysed by dihydrolipoyl dehydrogenase: lpdA.

## Reaction sequence 2
1) Glycine + Lipoylprotein <=> [Protein]-S8-aminomethyldihydrolipoyllysine + CO2 (R03425, EC 1.4.4.2). Catalysed by glycine cleavage system P protein (glycine dehydrogenase) subunit 1: gcvPA (H3V22_02665); glycine cleavage system P protein (glycine dehydrogenase) subunit 2: gcvPB (H3V22_02660).
2) [Protein]-S8-aminomethyldihydrolipoyllysine + Tetrahydrofolate <=> Dihydrolipoylprotein + 5,10-Methylenetetrahydrofolate + Ammonia (R04125, EC 2.1.2.10). Catalysed by glycine cleavage system T protein (aminomethyltransferase): gcvT (H3V22_02670).
3) Dihydrolipoylprotein <=> Lipoylprotein. Dihydrolipoylprotein + NAD+ <=> Lipoylprotein + NADH + H+ (R03815, EC 1.8.1.4). Catalysed by dihydrolipoyl dehydrogenase: lpdA.
4) From the substrate of step 2: Glycine + Tetrahydrofolate => Ammonia + 5,10-Methylenetetrahydrofolate. Glycine + Tetrahydrofolate + NAD+ <=> 5,10-Methylenetetrahydrofolate + Ammonia + CO2 + NADH + H+ (R01221, EC 1.4.1.27). Catalysed by glycine cleavage system P protein (glycine dehydrogenase) subunit 1: gcvPA; glycine cleavage system P protein (glycine dehydrogenase) subunit 2: gcvPB; dihydrolipoyl dehydrogenase: lpdA; glycine cleavage system T protein (aminomethyltransferase): gcvT; glycine cleavage system H protein: gcvH (H3V22_12790).

## Reaction sequence 3
1) Octanoyl-[acp] => [Glycine cleavage system H]-N6-octanoyl-L-lysine. Octanoyl-[acp] + Glycine cleavage system H <=> [Glycine cleavage system H]-N6-octanoyl-L-lysine + Acyl-carrier protein (R12428, EC 2.3.1.181). Catalysed by lipoyl(octanoyl) transferase: H3V22_02650.
2) [Glycine cleavage system H]-N6-octanoyl-L-lysine => Dihydrolipoylprotein. [Glycine cleavage system H]-N6-octanoyl-L-lysine + [Fe-S] cluster scaffold protein carrying a [4Fe-4S]2+ cluster + 2 S-Adenosyl-L-methionine + 2 Reduced [2Fe-2S] ferredoxin + 8 H+ <=> Dihydrolipoylprotein + [Fe-S] cluster scaffold protein + 2 Hydrogen sulfide + 4 Fe2+ + 2 L-Methionine + 2 5'-Deoxyadenosine + 2 Oxidized [2Fe-2S] ferredoxin (R12424, EC 2.8.1.8). Catalysed by lipoyl synthase: lipA (H3V22_12920).
3) Dihydrolipoylprotein => Enzyme N6-(dihydrolipoyl)lysine. Dihydrolipoylprotein + Lipoyl-carrier protein E2 <=> Glycine cleavage system H + Enzyme N6-(dihydrolipoyl)lysine (R12432, EC 2.3.1.204). Catalysed by lipoyl-[GcvH]:protein N-lipoyltransferase: H3V22_10455.

## Further reactions
- [Lipoyl-carrier protein E2]-N6-octanoyl-L-lysine => Enzyme N6-(dihydrolipoyl)lysine. [Lipoyl-carrier protein E2]-N6-octanoyl-L-lysine + [Fe-S] cluster scaffold protein carrying a [4Fe-4S]2+ cluster + 2 S-Adenosyl-L-methionine + 2 Reduced [2Fe-2S] ferredoxin + 8 H+ <=> Enzyme N6-(dihydrolipoyl)lysine + [Fe-S] cluster scaffold protein + 2 Hydrogen sulfide + 4 Fe2+ + 2 L-Methionine + 2 5'-Deoxyadenosine + 2 Oxidized [2Fe-2S] ferredoxin (R12423, EC 2.8.1.8). Catalysed by lipoyl synthase: lipA.
- Links Enzyme N6-(dihydrolipoyl)lysine + 2-Methylpropanoyl-CoA and [Dihydrolipoyllysine-residue (2-methylpropanoyl)transferase] S-(2-methylpropanoyl)dihydrolipoyllysine. 2-Methylpropanoyl-CoA + Enzyme N6-(dihydrolipoyl)lysine <=> CoA + [Dihydrolipoyllysine-residue (2-methylpropanoyl)transferase] S-(2-methylpropanoyl)dihydrolipoyllysine (R02662, EC 2.3.1.168). Catalysed by 2-oxoisovalerate dehydrogenase E2 component (dihydrolipoyl transacylase): H3V22_02535.
- Links Enzyme N6-(dihydrolipoyl)lysine + (S)-2-Methylbutanoyl-CoA and [Dihydrolipoyllysine-residue (2-methylpropanoyl)transferase] S-(2-methylbutanoyl)dihydrolipoyllysine. (S)-2-Methylbutanoyl-CoA + Enzyme N6-(dihydrolipoyl)lysine <=> CoA + [Dihydrolipoyllysine-residue (2-methylpropanoyl)transferase] S-(2-methylbutanoyl)dihydrolipoyllysine (R03174, EC 2.3.1.168). Catalysed by 2-oxoisovalerate dehydrogenase E2 component (dihydrolipoyl transacylase): H3V22_02535.
- Links Enzyme N6-(dihydrolipoyl)lysine + 3-Methylbutanoyl-CoA and [Dihydrolipoyllysine-residue (2-methylpropanoyl)transferase] S-(3-methylbutanoyl)dihydrolipoyllysine. 3-Methylbutanoyl-CoA + Enzyme N6-(dihydrolipoyl)lysine <=> CoA + [Dihydrolipoyllysine-residue (2-methylpropanoyl)transferase] S-(3-methylbutanoyl)dihydrolipoyllysine (R04097, EC 2.3.1.168). Catalysed by 2-oxoisovalerate dehydrogenase E2 component (dihydrolipoyl transacylase): H3V22_02535.
- 2-Oxoglutarate + Thiamin diphosphate => 3-Carboxy-1-hydroxypropyl-ThPP. 2-Oxoglutarate + Thiamin diphosphate <=> 3-Carboxy-1-hydroxypropyl-ThPP + CO2 (R00621, EC 1.2.4.2). Catalysed by 2-oxoglutarate dehydrogenase E1 component: H3V22_02050.
- 3-Carboxy-1-hydroxypropyl-ThPP + Enzyme N6-(lipoyl)lysine <=> [Dihydrolipoyllysine-residue succinyltransferase] S-succinyldihydrolipoyllysine + Thiamin diphosphate (R03316, EC 1.2.4.2). Catalysed by 2-oxoglutarate dehydrogenase E1 component: H3V22_02050.
- Links Thiamin diphosphate + 3-Methyl-2-oxobutanoic acid and 2-Methyl-1-hydroxypropyl-ThPP. 3-Methyl-2-oxobutanoic acid + Thiamin diphosphate <=> 2-Methyl-1-hydroxypropyl-ThPP + CO2 (R07599, EC 1.2.4.4). Catalysed by 2-oxoisovalerate dehydrogenase E1 component subunit alpha: H3V22_02545; 2-oxoisovalerate dehydrogenase E1 component subunit beta: H3V22_02540.
- Links 2-Methyl-1-hydroxypropyl-ThPP + Enzyme N6-(lipoyl)lysine and Thiamin diphosphate + [Dihydrolipoyllysine-residue (2-methylpropanoyl)transferase] S-(2-methylpropanoyl)dihydrolipoyllysine. 2-Methyl-1-hydroxypropyl-ThPP + Enzyme N6-(lipoyl)lysine <=> [Dihydrolipoyllysine-residue (2-methylpropanoyl)transferase] S-(2-methylpropanoyl)dihydrolipoyllysine + Thiamin diphosphate (R07600, EC 1.2.4.4). Catalysed by 2-oxoisovalerate dehydrogenase E1 component subunit alpha: H3V22_02545; 2-oxoisovalerate dehydrogenase E1 component subunit beta: H3V22_02540.
- Links Thiamin diphosphate + 4-Methyl-2-oxopentanoate and 3-Methyl-1-hydroxybutyl-ThPP. 4-Methyl-2-oxopentanoate + Thiamin diphosphate <=> 3-Methyl-1-hydroxybutyl-ThPP + CO2 (R07601, EC 1.2.4.4). Catalysed by 2-oxoisovalerate dehydrogenase E1 component subunit alpha: H3V22_02545; 2-oxoisovalerate dehydrogenase E1 component subunit beta: H3V22_02540.
- Links 3-Methyl-1-hydroxybutyl-ThPP + Enzyme N6-(lipoyl)lysine and Thiamin diphosphate + [Dihydrolipoyllysine-residue (2-methylpropanoyl)transferase] S-(3-methylbutanoyl)dihydrolipoyllysine. 3-Methyl-1-hydroxybutyl-ThPP + Enzyme N6-(lipoyl)lysine <=> [Dihydrolipoyllysine-residue (2-methylpropanoyl)transferase] S-(3-methylbutanoyl)dihydrolipoyllysine + Thiamin diphosphate (R07602, EC 1.2.4.4). Catalysed by 2-oxoisovalerate dehydrogenase E1 component subunit alpha: H3V22_02545; 2-oxoisovalerate dehydrogenase E1 component subunit beta: H3V22_02540.
- Links Thiamin diphosphate + (S)-3-Methyl-2-oxopentanoic acid and 2-Methyl-1-hydroxybutyl-ThPP. (S)-3-Methyl-2-oxopentanoic acid + Thiamin diphosphate <=> 2-Methyl-1-hydroxybutyl-ThPP + CO2 (R07603, EC 1.2.4.4). Catalysed by 2-oxoisovalerate dehydrogenase E1 component subunit alpha: H3V22_02545; 2-oxoisovalerate dehydrogenase E1 component subunit beta: H3V22_02540.
- Links 2-Methyl-1-hydroxybutyl-ThPP + Enzyme N6-(lipoyl)lysine and Thiamin diphosphate + [Dihydrolipoyllysine-residue (2-methylpropanoyl)transferase] S-(2-methylbutanoyl)dihydrolipoyllysine. 2-Methyl-1-hydroxybutyl-ThPP + Enzyme N6-(lipoyl)lysine <=> [Dihydrolipoyllysine-residue (2-methylpropanoyl)transferase] S-(2-methylbutanoyl)dihydrolipoyllysine + Thiamin diphosphate (R07604, EC 1.2.4.4). Catalysed by 2-oxoisovalerate dehydrogenase E1 component subunit alpha: H3V22_02545; 2-oxoisovalerate dehydrogenase E1 component subunit beta: H3V22_02540.
- [Dihydrolipoyllysine-residue succinyltransferase] S-glutaryldihydrolipoyllysine => Enzyme N6-(dihydrolipoyl)lysine + Glutaryl-CoA. Glutaryl-CoA + Enzyme N6-(dihydrolipoyl)lysine <=> CoA + [Dihydrolipoyllysine-residue succinyltransferase] S-glutaryldihydrolipoyllysine (R02571, EC 2.3.1.61). Catalysed by 2-oxoglutarate dehydrogenase E2 component (dihydrolipoamide succinyltransferase): odhB (H3V22_02045).
- [Dihydrolipoyllysine-residue succinyltransferase] S-succinyldihydrolipoyllysine => Succinyl-CoA + Enzyme N6-(dihydrolipoyl)lysine. Succinyl-CoA + Enzyme N6-(dihydrolipoyl)lysine <=> CoA + [Dihydrolipoyllysine-residue succinyltransferase] S-succinyldihydrolipoyllysine (R02570, EC 2.3.1.61). Catalysed by 2-oxoglutarate dehydrogenase E2 component (dihydrolipoamide succinyltransferase): odhB.
- (R)-Lipoate => Lipoyl-AMP. ATP + (R)-Lipoate <=> Diphosphate + Lipoyl-AMP (R07770, EC 6.3.1.20). Catalysed by lipoate---protein ligase: H3V22_13450, H3V22_08215.
- Octanoic acid => [Lipoyl-carrier protein E2]-N6-octanoyl-L-lysine. ATP + Octanoic acid + Lipoyl-carrier protein E2 <=> [Lipoyl-carrier protein E2]-N6-octanoyl-L-lysine + AMP + Diphosphate (R12429, EC 6.3.1.20). Catalysed by lipoate---protein ligase: H3V22_13450, H3V22_08215.
- (R)-Lipoate => Lipoylprotein. ATP + (R)-Lipoate + Glycine cleavage system H <=> Lipoylprotein + AMP + Diphosphate (R12433, EC 6.3.1.20). Catalysed by lipoate---protein ligase: H3V22_13450, H3V22_08215.
- Dihydrolipoate => Dihydrolipoyl-AMP. ATP + Dihydrolipoate <=> Dihydrolipoyl-AMP + Diphosphate (R12434). Catalysed by lipoate---protein ligase: H3V22_13450, H3V22_08215.
- (R)-Lipoate => Enzyme N6-(lipoyl)lysine. ATP + (R)-Lipoate + Lipoyl-carrier protein E2 <=> Enzyme N6-(lipoyl)lysine + AMP + Diphosphate (R12449, EC 6.3.1.20). Catalysed by lipoate---protein ligase: H3V22_13450, H3V22_08215.

## Compounds on the reference map, across all species
CO2; Ammonia; Pyruvate; Acetyl-CoA; 2-Oxoglutarate; Glycine; Thiamin diphosphate; Succinyl-CoA; Tetrahydrofolate; 3-Methyl-2-oxobutanoic acid; 5,10-Methylenetetrahydrofolate; 4-Methyl-2-oxopentanoate; 2-Oxoadipate; Glutaryl-CoA; 2-Methylpropanoyl-CoA; (S)-3-Methyl-2-oxopentanoic acid; [Protein]-S8-aminomethyldihydrolipoyllysine; Octanoyl-CoA; Lipoylprotein; Dihydrolipoate; 3-Methylbutanoyl-CoA; Dihydrolipoylprotein; 2-(alpha-Hydroxyethyl)thiamine diphosphate; 3-Carboxy-1-hydroxypropyl-ThPP; Octanoyl-[acp]; [Dihydrolipoyllysine-residue succinyltransferase] S-glutaryldihydrolipoyllysine; Octanoic acid; Enzyme N6-(lipoyl)lysine; Enzyme N6-(dihydrolipoyl)lysine; 3-Methyl-1-hydroxybutyl-ThPP; [Dihydrolipoyllysine-residue (2-methylpropanoyl)transferase] S-(3-methylbutanoyl)dihydrolipoyllysine; 2-Methyl-1-hydroxypropyl-ThPP; [Dihydrolipoyllysine-residue (2-methylpropanoyl)transferase] S-(2-methylpropanoyl)dihydrolipoyllysine; 2-Methyl-1-hydroxybutyl-ThPP; [Dihydrolipoyllysine-residue (2-methylpropanoyl)transferase] S-(2-methylbutanoyl)dihydrolipoyllysine; (S)-2-Methylbutanoyl-CoA; Lipoyl-AMP; (R)-Lipoate; [Dihydrolipoyllysine-residue succinyltransferase] S-succinyldihydrolipoyllysine; [Dihydrolipoyllysine-residue acetyltransferase] S-acetyldihydrolipoyllysine; [Glycine cleavage system H]-N6-octanoyl-L-lysine; [Lipoyl-carrier protein E2]-N6-octanoyl-L-lysine; Dihydrolipoyl-AMP; 4-Carboxy-1-hydroxybutyryl-ThPP

This pathway is Lipoic acid metabolism - Mammaliicoccus lentus.
KEGG pathway mlen00785
Class: Metabolism > Metabolism of cofactors and vitamins

## Modules complete in this genome
- Glycine cleavage system (M00621)
- Pyruvate oxidation, pyruvate => acetyl-CoA (M00307)
- Lipoic acid biosynthesis, animals and bacteria, octanoyl-ACP => dihydrolipoyl-H => dihydrolipoyl-E2 (M00883)

## Related pathways
- Citrate cycle (TCA cycle); Fatty acid biosynthesis; Glycine, serine and threonine metabolism; Valine, leucine and isoleucine degradation; Lysine degradation; Pyruvate metabolism
